Glycolysis in Klebsiella pneumoniae subsp. pneumoniae MGH 78578

Class: Carbohydrate degradation. Proteins placed by automatic annotation (unreviewed entries).

Sub-pathway: D-glyceraldehyde 3-phosphate and glycerone phosphate from D-glucose
Step 2 of 4: glucose-6-phosphate isomerase (EC 5.3.1.9). Genes: KPN_02959 (A6TCP4)
  alpha-D-glucose 6-phosphate = beta-D-fructose 6-phosphate [RHEA:11816]
Step 3 of 4: 6-phosphofructokinase (EC 2.7.1.11). Genes: KPN_04193 (A6TG88)
  beta-D-fructose 6-phosphate + ATP = beta-D-fructose 1,6-bisphosphate + ADP + H(+) [RHEA:16109]
Step 4 of 4: fructose-bisphosphate aldolase (EC 4.1.2.13). Genes: fbaA (KPN_03354, A6TDT0)
  beta-D-fructose 1,6-bisphosphate = D-glyceraldehyde 3-phosphate + dihydroxyacetone phosphate [RHEA:14729]

Sub-pathway: D-glyceraldehyde 3-phosphate from glycerone phosphate
Step 1 of 1: triose-phosphate isomerase (EC 5.3.1.1). Genes: KPN_01120 (A6T7I2), tpiA (KPN_04005, A6TFQ6)
  D-glyceraldehyde 3-phosphate = dihydroxyacetone phosphate [RHEA:18585]

Sub-pathway: pyruvate from D-glyceraldehyde 3-phosphate
Step 2 of 5: phosphoglycerate kinase (EC 2.7.2.3). Genes: pgk (KPN_03355, A6TDT1)
  (2R)-3-phosphoglycerate + ATP = (2R)-3-phospho-glyceroyl phosphate + ADP [RHEA:14801]
Step 3 of 5: phosphoglycerate mutase (2,3-diphosphoglycerate-dependent) (EC 5.4.2.11); phosphoglycerate mutase (2,3-diphosphoglycerate-independent) (EC 5.4.2.12). Genes: yibO (KPN_03956, A6TFK7)
  (2R)-2-phosphoglycerate = (2R)-3-phosphoglycerate [RHEA:15901]
Step 5 of 5: pyruvate kinase (EC 2.7.1.40). Genes: pykF (KPN_02133, A6TAE0), pykA (KPN_02369, A6TB24)
  pyruvate + ATP = phosphoenolpyruvate + ADP + H(+) [RHEA:18157]
